A KEGG organism pathway
Organism: Schistosoma haematobium (urinary blood fluke) (Eukaryotes > Animals > other Protostomes > Flatworms)
The steps and any description are KEGG's general ones. This genome's genes are matched to them by orthology.

## Reactions
* Phosphatidate => 1,2-Diacyl-sn-glycerol. Phosphatidate + H2O <=> 1,2-Diacyl-sn-glycerol + Orthophosphate (R02239, EC 3.1.3.4). Catalysed by phospholipid phosphatase: PLPP1 (MS3_00002913), MS3_00010269; phosphatidate phosphatase LPIN: ANK2_1 (MS3_00001937), LPIN2_2 (MS3_00007253).
* 1,2-Diacyl-sn-glycerol => Phosphatidate. ATP + 1,2-Diacyl-sn-glycerol <=> ADP + Phosphatidate (R02240, EC 2.7.1.107). Catalysed by diacylglycerol kinase (ATP): MS3_00001785, MS3_00002455.
* sn-Glycerol 3-phosphate <=> Glycerone phosphate. sn-Glycerol 3-phosphate + NAD+ <=> Glycerone phosphate + NADH + H+ (R00842, EC 1.1.1.8). Catalysed by glycerol-3-phosphate dehydrogenase (NAD+): GPD1L_6 (MS3_00004272), GPD1L_10 (MS3_00010302).
* 1-Acyl-sn-glycerol 3-phosphate => Phosphatidate. Phosphatidate + CoA <=> 1-Acyl-sn-glycerol 3-phosphate + Acyl-CoA (R02241, EC 2.3.1.51). Catalysed by lysocardiolipin and lysophospholipid acyltransferase: LCLAT1 (MS3_00001261); lysophospholipid acyltransferase 1/2: MBOAT1_1 (MS3_00002360), MBOAT1_4 (MS3_00004921); lysophosphatidiate acyltransferase: AGPAT5_1 (MS3_00002830).
* sn-Glycerol 3-phosphate <=> Glycerone phosphate. sn-Glycerol 3-phosphate + FAD <=> Glycerone phosphate + FADH2 (R00848, EC 1.1.5.3). Catalysed by glycerol-3-phosphate dehydrogenase: GPD2_1 (MS3_00002195).
* Phosphatidylethanolamine => Ethanolamine phosphate + 1,2-Diacyl-sn-glycerol. Phosphatidylethanolamine + H2O <=> 1,2-Diacyl-sn-glycerol + Ethanolamine phosphate (R02052, EC 3.1.4.62). Catalysed by ceramide phosphoethanolamine synthase / phosphatidylethanolamine phospholipase C: SAMD8 (MS3_00010145).
* 1-Acyl-sn-glycero-3-phosphoethanolamine => Phosphatidylethanolamine. Phosphatidylethanolamine + CoA <=> 1-Acyl-sn-glycero-3-phosphoethanolamine + Acyl-CoA (R04480, EC 2.3.1.23). Catalysed by lysophospholipid acyltransferase 1/2: MBOAT1_1, MBOAT1_4.
* Monolysocardiolipin => Cardiolipin. Acyl-CoA + Monolysocardiolipin <=> CoA + Cardiolipin (R09037, EC 2.3.1.-). Catalysed by lysocardiolipin and lysophospholipid acyltransferase: LCLAT1.
* 1-Acylglycerophosphoinositol => 1-Phosphatidyl-D-myo-inositol. Acyl-CoA + 1-Acylglycerophosphoinositol <=> CoA + 1-Phosphatidyl-D-myo-inositol (R09034, EC 2.3.1.-). Catalysed by lysocardiolipin and lysophospholipid acyltransferase: LCLAT1.
* 1-Acyl-sn-glycero-3-phosphoserine => Phosphatidylserine. Acyl-CoA + 1-Acyl-sn-glycero-3-phosphoserine <=> CoA + Phosphatidylserine (R09035, EC 2.3.1.-). Catalysed by lysophospholipid acyltransferase 1/2: MBOAT1_1, MBOAT1_4.
* 1-Acyl-sn-glycero-3-phosphoglycerol => Phosphatidylglycerol. Acyl-CoA + 1-Acyl-sn-glycero-3-phosphoglycerol <=> CoA + Phosphatidylglycerol (R09036, EC 2.3.1.-). Catalysed by lysocardiolipin and lysophospholipid acyltransferase: LCLAT1.

The pathway described above: Glycerophospholipid metabolism - Schistosoma haematobium (urinary blood fluke)
KEGG pathway shx00564
Class: Metabolism > Lipid metabolism

## Modules complete in this genome
* Phosphatidylethanolamine (PE) biosynthesis, ethanolamine => PE (M00092)
